Organism: Lactuca sativa
Source: LettuceCyc enzyme list, placed on PMN pathways by enzyme name (computationally predicted pathway/genome database)

Reaction steps:
1. umbelliferone + prenyl diphosphate => demethylsuberosin + diphosphate (EC 2.5.1.-)
   no enzyme is linked to this step in the database
   follows step 5
2. demethylsuberosin + dioxygen + NADPH => (+)-marmesin + NADP+ + H2O (EC 1.14.14.66)
   no enzyme is linked to this step in the database
3. (+)-marmesin + NADPH + dioxygen => psoralen + NADP+ + acetone + H2O (EC 1.14.14.141)
   enzyme: psoralen synthase, encoded by LSAT_1_V5_GN_4_68541, LSAT_1_V5_GN_4_132961, LSAT_1_V5_GN_5_14040, LSAT_1_V5_GN_5_14000, LSAT_1_V5_GN_5_12760, LSAT_1_V5_GN_4_75941, LSAT_1_V5_GN_1_28480, LSAT_1_V5_GN_1_71160, LSAT_1_V5_GN_1_28501, LSAT_1_V5_GN_1_71080, LSAT_1_V5_GN_1_12561, LSAT_1_V5_GN_1_36040, LSAT_1_V5_GN_1_70980, LSAT_1_V5_GN_1_11940, LSAT_1_V5_GN_1_70900, LSAT_1_V5_GN_1_27341, LSAT_1_V5_GN_8_155781, LSAT_1_V5_GN_4_78521, LSAT_1_V5_GN_4_76080, LSAT_1_V5_GN_4_94821, LSAT_1_V5_GN_4_68560
4. psoralen + NADPH + H2O => bergaptol + NADP+
   no enzyme is linked to this step in the database
5. bergaptol + S-adenosyl-L-methionine => bergapten + S-adenosyl-L-homocysteine (EC 2.1.1.69)
   no enzyme is linked to this step in the database

Genes (21): LSAT_1_V5_GN_4_68541, LSAT_1_V5_GN_4_132961, LSAT_1_V5_GN_5_14040, LSAT_1_V5_GN_5_14000, LSAT_1_V5_GN_5_12760, LSAT_1_V5_GN_4_75941, LSAT_1_V5_GN_1_28480, LSAT_1_V5_GN_1_71160, LSAT_1_V5_GN_1_28501, LSAT_1_V5_GN_1_71080, LSAT_1_V5_GN_1_12561, LSAT_1_V5_GN_1_36040, LSAT_1_V5_GN_1_70980, LSAT_1_V5_GN_1_11940, LSAT_1_V5_GN_1_70900, LSAT_1_V5_GN_1_27341, LSAT_1_V5_GN_8_155781, LSAT_1_V5_GN_4_78521, LSAT_1_V5_GN_4_76080, LSAT_1_V5_GN_4_94821, LSAT_1_V5_GN_4_68560

This is the pathway linear furanocoumarin biosynthesis

Identifier: PWY-5365
Pathway class: Coumarins Biosynthesis
Expected taxonomic range: Magnoliophyta
Evidence in the reference record: computational

Summary (from the reference record of this pathway):
Linear furanocoumarin biosynthesis is stimulated by fungal elicitors [PMID 6682038, 8062387] and stresses, such as wounding or acid fog, and serve to reinforce the cell wall. Biosynthesis of bergapten is the last fully elucidated step in this biosynthetic pathway. Further hydoxylated and methyl ester forms are known to be produced through a series of as yet unidentified reactions.
